Pathway: Glycerophospholipid metabolism - Gadus morhua (Atlantic cod)
KEGG pathway gmh00564
Organism: Gadus morhua (Atlantic cod) (Eukaryotes > Animals > Fishes > other Teleostei)
Derived from the reference map by orthology, which does not show that the pathway is active here.
Class: Metabolism > Lipid metabolism

[Phosphatidylcholine (PC) biosynthesis, PE => PC (module M00091, complete in this genome)]
(1) Phosphatidylethanolamine => Phosphatidyl-N-methylethanolamine. S-Adenosyl-L-methionine + Phosphatidylethanolamine <=> S-Adenosyl-L-homocysteine + Phosphatidyl-N-methylethanolamine (R02056, EC 2.1.1.17). Catalysed by phosphatidylethanolamine/phosphatidyl-N-methylethanolamine N-methyltransferase: pemt (115531655).
(2) Phosphatidyl-N-methylethanolamine => Phosphatidyl-N-dimethylethanolamine. S-Adenosyl-L-methionine + Phosphatidyl-N-methylethanolamine <=> S-Adenosyl-L-homocysteine + Phosphatidyl-N-dimethylethanolamine (R03424, EC 2.1.1.71). Catalysed by phosphatidylethanolamine/phosphatidyl-N-methylethanolamine N-methyltransferase: pemt.
(3) Phosphatidyl-N-dimethylethanolamine => Phosphatidylcholine. S-Adenosyl-L-methionine + Phosphatidyl-N-dimethylethanolamine <=> S-Adenosyl-L-homocysteine + Phosphatidylcholine (R01320, EC 2.1.1.71). Catalysed by phosphatidylethanolamine/phosphatidyl-N-methylethanolamine N-methyltransferase: pemt.

[Phosphatidylethanolamine (PE) biosynthesis, ethanolamine => PE (module M00092, complete in this genome)]
(1) Ethanolamine => Ethanolamine phosphate. ATP + Ethanolamine <=> ADP + Ethanolamine phosphate (R01468, EC 2.7.1.82). Catalysed by choline/ethanolamine kinase: chkb (115551349).
(2) Ethanolamine phosphate => CDP-ethanolamine. CTP + Ethanolamine phosphate <=> Diphosphate + CDP-ethanolamine (R02038, EC 2.7.7.14). Catalysed by ethanolamine-phosphate cytidylyltransferase: 115533982, pcyt2 (115540632).
(3) CDP-ethanolamine => Phosphatidylethanolamine. CDP-ethanolamine + 1,2-Diacyl-sn-glycerol <=> CMP + Phosphatidylethanolamine (R02057, EC 2.7.8.1). Catalysed by ethanolaminephosphotransferase: selenoi (115534057); choline/ethanolamine phosphotransferase: cept1b (115557266).

[Phosphatidylcholine (PC) biosynthesis, choline => PC (module M00090, complete in this genome)]
(1) Choline => Choline phosphate. ATP + Choline <=> ADP + Choline phosphate (R01021, EC 2.7.1.32). Catalysed by choline/ethanolamine kinase: chkb.
(2) Choline phosphate => CDP-choline. Reaction R01890. No gene is listed for this step.
(3) CDP-choline => Phosphatidylcholine. CDP-choline + 1,2-Diacyl-sn-glycerol <=> CMP + Phosphatidylcholine (R01321, EC 2.7.8.2). Catalysed by diacylglycerol cholinephosphotransferase: chpt1 (115531855); choline/ethanolamine phosphotransferase: cept1b.

[Further reactions]
  Phosphatidylserine => Phosphatidylethanolamine. Phosphatidylserine <=> Phosphatidylethanolamine + CO2 (R02055, EC 4.1.1.65). Catalysed by phosphatidylserine decarboxylase: pisd (115532251).
  Choline => Acetylcholine. Acetyl-CoA + Choline <=> CoA + Acetylcholine (R01023, EC 2.3.1.6). Catalysed by choline O-acetyltransferase: chatb (115531689), chata (115560082).
  Acetylcholine => Choline. Acetylcholine + H2O <=> Choline + Acetate (R01026, EC 3.1.1.7). Catalysed by acetylcholinesterase: ache (115529722).
  Choline phosphate => Choline. Choline phosphate + H2O <=> Choline + Orthophosphate (R06871, EC 3.1.3.75). Catalysed by phosphoethanolamine/phosphocholine phosphatase: 115531208.
  Phosphatidylcholine => Phosphatidate. Phosphatidylcholine + H2O <=> Phosphatidate + Choline (R01310, EC 3.1.4.4). Catalysed by phospholipase D1/2: pld1b (115537366), pld1a (115543755), pld2 (115547294); phospholipase D3/4: 115543820, 115543821, pld7 (115552278), pld3 (115561264).
  Phosphatidate => 1,2-Diacyl-sn-glycerol. Phosphatidate + H2O <=> 1,2-Diacyl-sn-glycerol + Orthophosphate (R02239, EC 3.1.3.4). Catalysed by phospholipid phosphatase: plpp1a (115542595), 115544138, plpp3 (115555204), plpp2b (115555845); phosphatidate phosphatase LPIN: lpin2 (115537107), 115557131, 115558484; diacylglycerol diphosphate phosphatase / phosphatidate phosphatase: plpp5 (115545915), plpp4 (115559465).
  1,2-Diacyl-sn-glycerol => Phosphatidate. ATP + 1,2-Diacyl-sn-glycerol <=> ADP + Phosphatidate (R02240, EC 2.7.1.107). Catalysed by diacylglycerol kinase (ATP): dgkd (115528864), dgke (115539994), dgkza (115546818).
  Phosphatidylcholine => 1-Acyl-sn-glycero-3-phosphocholine. Phosphatidylcholine + H2O <=> 1-Acyl-sn-glycero-3-phosphocholine + Fatty acid (R01315, EC 3.1.1.4). Catalysed by phospholipase B1, membrane-associated: 115533897, si:dkey-177p2.18 (115534809), 115543832; cytosolic phospholipase A2: 115552777, 115559597; calcium-independent phospholipase A2: pla2g6 (115540571).
  1-Acyl-sn-glycero-3-phosphocholine => Phosphatidylcholine. Acyl-CoA + 1-Acyl-sn-glycero-3-phosphocholine <=> CoA + Phosphatidylcholine (R01318, EC 2.3.1.23). Catalysed by lysophosphatidylcholine acyltransferase / lyso-PAF acetyltransferase: 115554128; lysophospholipid acyltransferase: lpcat4 (115529731); lysophospholipid acyltransferase 5: lpcat3 (115553960).
  Phosphatidylcholine => 1-Acyl-sn-glycero-3-phosphocholine. Phosphatidylcholine + Sterol <=> 1-Acyl-sn-glycero-3-phosphocholine + Steryl ester (R02114, EC 2.3.1.43). Catalysed by lecithin-cholesterol acyltransferase: lcat (115551351).
  1-Acyl-sn-glycero-3-phosphocholine => sn-Glycero-3-phosphocholine. 1-Acyl-sn-glycero-3-phosphocholine + H2O <=> sn-Glycero-3-phosphocholine + Fatty acid (R02746, EC 3.1.1.5). Catalysed by lysophospholipase III: pla2g15 (115551357); phospholipase B1, membrane-associated: 115533897, si:dkey-177p2.18, 115543832.
  sn-Glycero-3-phosphocholine => sn-Glycerol 3-phosphate + Choline. sn-Glycero-3-phosphocholine + H2O <=> Choline + sn-Glycerol 3-phosphate (R01030, EC 3.1.4.2). Catalysed by glycerophosphocholine phosphodiesterase GPCPD1: gpcpd1 (115534096); glycerophosphocholine phosphodiesterase: gdpd5b (115560626).
  Glycerone phosphate => Acylglycerone phosphate. Acyl-CoA + Glycerone phosphate <=> CoA + Acylglycerone phosphate (R01013, EC 2.3.1.42). Catalysed by glyceronephosphate O-acyltransferase: gnpat2 (115534225), gnpat (115534376).
  1-Acyl-sn-glycerol 3-phosphate => Phosphatidate. Phosphatidate + CoA <=> 1-Acyl-sn-glycerol 3-phosphate + Acyl-CoA (R02241, EC 2.3.1.51). Catalysed by lysophosphatidate acyltransferase: agpat2 (115542014); lysocardiolipin and lysophospholipid acyltransferase: lclat1 (115543706); lysophospholipid acyltransferase 1/2: mboat2b (115534180), mboat2a (115544453), mboat1 (115553397); lysophosphatidiate acyltransferase: agpat5 (115559878).
  sn-Glycerol 3-phosphate <=> Glycerone phosphate. sn-Glycerol 3-phosphate + FAD <=> Glycerone phosphate + FADH2 (R00848, EC 1.1.5.3). Catalysed by glycerol-3-phosphate dehydrogenase: gpd2 (115541640).
  sn-Glycerol 3-phosphate => 1-Acyl-sn-glycerol 3-phosphate. sn-Glycerol 3-phosphate + Acyl-CoA <=> 1-Acyl-sn-glycerol 3-phosphate + CoA (R00851, EC 2.3.1.15). Catalysed by glycerol-3-phosphate O-acyltransferase 1/2: gpam (115531008), gpat2 (115545279).
  CDP-glycerol => sn-Glycerol 3-phosphate. CDP-glycerol + H2O <=> CMP + sn-Glycerol 3-phosphate (R00855, EC 3.6.1.16). Catalysed by manganese-dependent ADP-ribose/CDP-alcohol diphosphatase: adprm (115530957).
  Phosphatidylcholine => Phosphatidylserine. Phosphatidylcholine + L-Serine <=> Phosphatidylserine + Choline (R07377). Catalysed by phosphatidylserine synthase 1: ptdss1b (115535542).
  Phosphatidylserine => 2-Acyl-sn-glycero-3-phosphoserine. Phosphatidylserine + H2O <=> 2-Acyl-sn-glycero-3-phosphoserine + Fatty acid (R04034, EC 3.1.1.111). Catalysed by phosphatidylserine sn-1 acylhydrolase: pla1a (115533192).
  2-Acyl-sn-glycero-3-phosphocholine => sn-Glycero-3-phosphocholine. 2-Acyl-sn-glycero-3-phosphocholine + H2O <=> sn-Glycero-3-phosphocholine + Fatty acid (R02747, EC 3.1.1.5). Catalysed by lysophospholipase II: lypla2 (115535803); phospholipase B1, membrane-associated: 115533897, si:dkey-177p2.18, 115543832.
  Phosphatidylethanolamine => Phosphatidate. Phosphatidylethanolamine + H2O <=> Ethanolamine + Phosphatidate (R02051, EC 3.1.4.4). Catalysed by phospholipase D1/2: pld1b, pld1a, pld2; phospholipase D3/4: 115543820, 115543821, pld7, pld3.
  Phosphatidylethanolamine => Ethanolamine phosphate + 1,2-Diacyl-sn-glycerol. Phosphatidylethanolamine + H2O <=> 1,2-Diacyl-sn-glycerol + Ethanolamine phosphate (R02052, EC 3.1.4.62). Catalysed by ceramide phosphoethanolamine synthase / phosphatidylethanolamine phospholipase C: samd8b (115531371), 115559958.
  Ethanolamine phosphate => Acetaldehyde. Ethanolamine phosphate + H2O <=> Acetaldehyde + Ammonia + Orthophosphate (R00748, EC 4.2.3.2). Catalysed by ethanolamine-phosphate phospho-lyase: etnppl (115529628).
  Ethanolamine phosphate => N-Methylethanolamine phosphate. S-Adenosyl-L-methionine + Ethanolamine phosphate <=> S-Adenosyl-L-homocysteine + N-Methylethanolamine phosphate (R02037, EC 2.1.1.103). Catalysed by phosphoethanolamine N-methyltransferase: pmt (115552592).
  N-Methylethanolamine phosphate => Phosphodimethylethanolamine. S-Adenosyl-L-methionine + N-Methylethanolamine phosphate <=> S-Adenosyl-L-homocysteine + Phosphodimethylethanolamine (R06868, EC 2.1.1.103). Catalysed by phosphoethanolamine N-methyltransferase: pmt.
  Phosphodimethylethanolamine => Choline phosphate. S-Adenosyl-L-methionine + Phosphodimethylethanolamine <=> S-Adenosyl-L-homocysteine + Choline phosphate (R06869, EC 2.1.1.103). Catalysed by phosphoethanolamine N-methyltransferase: pmt.
  Ethanolamine phosphate => Ethanolamine. Ethanolamine phosphate + H2O <=> Ethanolamine + Orthophosphate (R06870, EC 3.1.3.75). Catalysed by phosphoethanolamine/phosphocholine phosphatase: 115531208.
  Phosphatidylethanolamine => 1-Acyl-sn-glycero-3-phosphoethanolamine. Phosphatidylethanolamine + H2O <=> 1-Acyl-sn-glycero-3-phosphoethanolamine + Fatty acid (R02053, EC 3.1.1.4). Catalysed by phospholipase B1, membrane-associated: 115533897, si:dkey-177p2.18, 115543832; cytosolic phospholipase A2: 115552777, 115559597; calcium-independent phospholipase A2: pla2g6.
  1-Acyl-sn-glycero-3-phosphoethanolamine => sn-Glycero-3-phosphoethanolamine. 1-Acyl-sn-glycero-3-phosphoethanolamine + H2O <=> Fatty acid + sn-Glycero-3-phosphoethanolamine (R03416, EC 3.1.1.5). Catalysed by phospholipase B1, membrane-associated: 115533897, si:dkey-177p2.18, 115543832.
  sn-Glycero-3-phosphoethanolamine => Ethanolamine + sn-Glycerol 3-phosphate. sn-Glycero-3-phosphoethanolamine + H2O <=> Ethanolamine + sn-Glycerol 3-phosphate (R01470, EC 3.1.4.2). Catalysed by glycerophosphocholine phosphodiesterase GPCPD1: gpcpd1; glycerophosphocholine phosphodiesterase: gdpd5b.
  1-Acyl-sn-glycero-3-phosphoethanolamine => Phosphatidylethanolamine. Phosphatidylethanolamine + CoA <=> 1-Acyl-sn-glycero-3-phosphoethanolamine + Acyl-CoA (R04480, EC 2.3.1.23). Catalysed by lysophospholipid acyltransferase: lpcat4; lysophospholipid acyltransferase 5: lpcat3; lysophospholipid acyltransferase 1/2: mboat2b, mboat2a, mboat1.
  2-Acyl-sn-glycero-3-phosphoethanolamine => sn-Glycero-3-phosphoethanolamine. 2-Acyl-sn-glycero-3-phosphoethanolamine + H2O <=> Fatty acid + sn-Glycero-3-phosphoethanolamine (R03417, EC 3.1.1.5). Catalysed by lysophospholipase II: lypla2; phospholipase B1, membrane-associated: 115533897, si:dkey-177p2.18, 115543832.
  Phosphatidylethanolamine => Phosphatidylserine. Phosphatidylethanolamine + L-Serine <=> Phosphatidylserine + Ethanolamine (R07376, EC 2.7.8.29). Catalysed by phosphatidylserine synthase 2: ptdss2 (115551319).
  CDP-diacylglycerol => Phosphatidylglycerophosphate. CDP-diacylglycerol + sn-Glycerol 3-phosphate <=> CMP + Phosphatidylglycerophosphate (R01801, EC 2.7.8.5). Catalysed by CDP-diacylglycerol---glycerol-3-phosphate 3-phosphatidyltransferase: pgs1 (115531360).
  CDP-diacylglycerol + Phosphatidylglycerol => Cardiolipin. Phosphatidylglycerol + CDP-diacylglycerol <=> Cardiolipin + CMP (R02030, EC 2.7.8.41). Catalysed by cardiolipin synthase (CMP-forming): crls1 (115560028).
  Monolysocardiolipin => Cardiolipin. Acyl-CoA + Monolysocardiolipin <=> CoA + Cardiolipin (R09037, EC 2.3.1.-). Catalysed by monolysocardiolipin acyltransferase: tafazzin (115548534); lysocardiolipin and lysophospholipid acyltransferase: lclat1.
  CDP-diacylglycerol => 1-Phosphatidyl-D-myo-inositol. CDP-diacylglycerol + myo-Inositol <=> CMP + 1-Phosphatidyl-D-myo-inositol (R01802, EC 2.7.8.11). Catalysed by CDP-diacylglycerol--inositol 3-phosphatidyltransferase: cdipt (115531830).
  1-Acylglycerophosphoinositol => 1-Phosphatidyl-D-myo-inositol. Acyl-CoA + 1-Acylglycerophosphoinositol <=> CoA + 1-Phosphatidyl-D-myo-inositol (R09034, EC 2.3.1.-). Catalysed by lysocardiolipin and lysophospholipid acyltransferase: lclat1; lysophospholipid acyltransferase 7: mboat7 (115553956).
  1-Acyl-sn-glycero-3-phosphoserine => Phosphatidylserine. Acyl-CoA + 1-Acyl-sn-glycero-3-phosphoserine <=> CoA + Phosphatidylserine (R09035, EC 2.3.1.-). Catalysed by lysophospholipid acyltransferase: lpcat4; lysophospholipid acyltransferase 5: lpcat3; lysophospholipid acyltransferase 1/2: mboat2b, mboat2a, mboat1.
  1-Acyl-sn-glycero-3-phosphoglycerol => Phosphatidylglycerol. Acyl-CoA + 1-Acyl-sn-glycero-3-phosphoglycerol <=> CoA + Phosphatidylglycerol (R09036, EC 2.3.1.-). Catalysed by lysophosphatidylcholine acyltransferase / lyso-PAF acetyltransferase: 115554128; lysophospholipid acyltransferase: lpcat4; lysocardiolipin and lysophospholipid acyltransferase: lclat1; lysophosphatidylglycerol acyltransferase 1: lpgat1 (115534207).

[Modules complete in this genome]
  Phosphatidylcholine (PC) biosynthesis, choline => PC (M00090)
  Phosphatidylcholine (PC) biosynthesis, PE => PC (M00091)
  Phosphatidylethanolamine (PE) biosynthesis, ethanolamine => PE (M00092)
